MapMan bin: Lipid metabolism > glycerolipid biosynthesis > phosphatidylethanolamine > CDP-ethanolamine pathway
Species: Triticum dicoccoides
Database: MapMan bin assignment (PLAZA 5.0)
Identifier: 5.2.4.1
Parent bin: Lipid metabolism > glycerolipid biosynthesis > phosphatidylethanolamine
Child terms with annotated genes: Lipid metabolism > glycerolipid biosynthesis > phosphatidylethanolamine > CDP-ethanolamine pathway > serine decarboxylase (5); Lipid metabolism > glycerolipid biosynthesis > phosphatidylethanolamine > CDP-ethanolamine pathway > ethanolamine kinase (2); Lipid metabolism > glycerolipid biosynthesis > phosphatidylethanolamine > CDP-ethanolamine pathway > CTP:phosphorylethanolamine cytidylyltransferase (6); Lipid metabolism > glycerolipid biosynthesis > phosphatidylethanolamine > CDP-ethanolamine pathway > aminoalcohol phosphotransferase (4)

Lipid metabolism > glycerolipid biosynthesis > phosphatidylethanolamine > CDP-ethanolamine pathway > serine decarboxylase (5):
- LOC119355134 (serine decarboxylase 1-like)
- TRIDC3AG072530
- LOC119280272 (serine decarboxylase 1-like)
- TRIDC3BG083780
- LOC119273610 (serine decarboxylase 1-like)

Lipid metabolism > glycerolipid biosynthesis > phosphatidylethanolamine > CDP-ethanolamine pathway > ethanolamine kinase (2):
LOC119301599, LOC119309484

Lipid metabolism > glycerolipid biosynthesis > phosphatidylethanolamine > CDP-ethanolamine pathway > CTP:phosphorylethanolamine cytidylyltransferase (6):
- TRIDC4AG030510
- TRIDC5AG024230
- LOC119277630 (ethanolamine-phosphate cytidylyltransferase-like)
- TRIDC5BG025460
- TRIDC4BG019310
- TRIDC3AG052830

Lipid metabolism > glycerolipid biosynthesis > phosphatidylethanolamine > CDP-ethanolamine pathway > aminoalcohol phosphotransferase (4):
- LOC119322749 (choline/ethanolaminephosphotransferase 1-like)
- LOC119337067 (choline/ethanolaminephosphotransferase 1-like)
- TRIDC6AG008890
- TRIDC7AG020500
